# Cysteine and methionine metabolism - Halorhodospira halochloris
KEGG pathway hhk00270
Organism: Halorhodospira halochloris (Prokaryotes > Bacteria > other Gammaproteobacteria > Halorhodospira)
Derived from the reference map by orthology, which does not show that the pathway is active here.
Class: Metabolism > Amino acid metabolism

Cysteine and methionine are sulfur-containing amino acids. Cysteine is synthesized from serine through different pathways in different organism groups. In bacteria and plants, cysteine is converted from serine (via acetylserine) by transfer of hydrogen sulfide. In animals, methionine-derived homocysteine is used as sulfur source and its condensation product with serine (cystathionine) is converted to cysteine. Cysteine is metabolized to pyruvate in multiple routes. Methionine is an essential amino acid, which animals cannot synthesize. In bacteria and plants, methionine is synthesized from aspartate. S-Adenosylmethionine (SAM), synthesized from methionine and ATP, is a methyl group donor in many important transfer reactions including DNA methylation for regulation of gene expression. SAM may also be used to regenerate methionine in the methionine salvage pathway.

## Cysteine biosynthesis, serine => cysteine (module M00021, complete in this genome)
1. L-Serine <=> O-Acetyl-L-serine. L-Serine + Acetyl-CoA <=> O-Acetyl-L-serine + CoA (R00586, EC 2.3.1.30). Catalysed by serine O-acetyltransferase: cysE (HH1059_10330).
2. O-Acetyl-L-serine + Hydrogen sulfide => L-Cysteine. O-Acetyl-L-serine + Hydrogen sulfide <=> L-Cysteine + Acetate (R00897, EC 2.5.1.47). Catalysed by cysteine synthase: cysM (HH1059_14850), HH1059_05750.

## Methionine biosynthesis, aspartate => homoserine => methionine (module M00017, partly present)
1. L-Aspartate => 4-Phospho-L-aspartate. ATP + L-Aspartate <=> ADP + 4-Phospho-L-aspartate (R00480, EC 2.7.2.4). Catalysed by aspartate kinase: lysC (HH1059_14440).
2. 4-Phospho-L-aspartate => L-Aspartate 4-semialdehyde. L-Aspartate 4-semialdehyde + Orthophosphate + NADP+ <=> 4-Phospho-L-aspartate + NADPH + H+ (R02291, EC 1.2.1.11). Catalysed by aspartate-semialdehyde dehydrogenase: asd (HH1059_10180).
3. L-Aspartate 4-semialdehyde <=> L-Homoserine. L-Homoserine + NAD+ <=> L-Aspartate 4-semialdehyde + NADH + H+ (R01773, EC 1.1.1.3). Catalysed by homoserine dehydrogenase: hom (HH1059_08500). Alternatively: L-Homoserine + NADP+ <=> L-Aspartate 4-semialdehyde + NADPH + H+ (R01775, EC 1.1.1.3). Catalysed by homoserine dehydrogenase: hom.
4. L-Homoserine <=> O-Succinyl-L-homoserine. Succinyl-CoA + L-Homoserine <=> CoA + O-Succinyl-L-homoserine (R01777, EC 2.3.1.46). Catalysed by homoserine O-acetyltransferase/O-succinyltransferase: metX (HH1059_23550).
5. O-Succinyl-L-homoserine => L-Cystathionine. Reaction R03260. No gene is listed for this step.
6. From the product of step 3: L-Homoserine => O-Phospho-L-homoserine. Reaction R01771. No gene is listed for this step.
7. O-Phospho-L-homoserine => L-Cystathionine. Reaction R13363. No gene is listed for this step.
8. L-Cystathionine => L-Homocysteine. Reaction R01286. No gene is listed for this step.
9. L-Homocysteine => L-Methionine. 5-Methyltetrahydrofolate + L-Homocysteine <=> Tetrahydrofolate + L-Methionine (R00946, EC 2.1.1.13). Catalysed by 5-methyltetrahydrofolate--homocysteine methyltransferase: metH (HH1059_22780).

## Methionine degradation (module M00035, partly present)
1. L-Methionine => S-Adenosyl-L-methionine. Orthophosphate + Diphosphate + S-Adenosyl-L-methionine <=> ATP + L-Methionine + H2O (R00177, EC 2.5.1.6). Catalysed by S-adenosylmethionine synthetase: metK_2 (HH1059_14680), metK_1 (HH1059_02770).
2. S-Adenosyl-L-methionine => S-Adenosyl-L-homocysteine. Reaction R04858. No gene is listed for this step.
3. S-Adenosyl-L-homocysteine => L-Homocysteine. S-Adenosyl-L-homocysteine + H2O <=> Adenosine + L-Homocysteine (R00192, EC 3.13.2.1). Catalysed by adenosylhomocysteinase: ahcY (HH1059_14670), HH1059_16220.
4. L-Serine + L-Homocysteine => L-Cystathionine. Reaction R01290. No gene is listed for this step.

## Further reactions
  S-Adenosyl-L-methionine => S-Adenosylmethioninamine. S-Adenosyl-L-methionine + H+ <=> S-Adenosylmethioninamine + CO2 (R00178, EC 4.1.1.50). Catalysed by S-adenosylmethionine decarboxylase: speD (HH1059_18100).
  S-Adenosylmethioninamine => 5'-Methylthioadenosine. S-Adenosylmethioninamine + Putrescine <=> 5'-Methylthioadenosine + Spermidine (R01920, EC 2.5.1.16). Catalysed by spermidine synthase: HH1059_23570, speE (HH1059_25450), HH1059_09240.
  5'-Methylthioadenosine => S-Methyl-5-thio-D-ribose 1-phosphate. 5'-Methylthioadenosine + Orthophosphate <=> Adenine + S-Methyl-5-thio-D-ribose 1-phosphate (R01402, EC 2.4.2.28). Catalysed by purine-nucleoside/S-methyl-5'-thioadenosine phosphorylase / adenosine deaminase: yfiH (HH1059_02220).
  S-Methyl-5-thio-D-ribose 1-phosphate <=> S-Methyl-5-thio-D-ribulose 1-phosphate (R04420, EC 5.3.1.23). Catalysed by methylthioribose-1-phosphate isomerase: mtnA (HH1059_05590).
  Methanethiol => L-Methionine. O-Acetyl-L-homoserine + Methanethiol <=> L-Methionine + Acetate (R00651, EC 2.5.1.49). Catalysed by O-acetylhomoserine (thiol)-lyase: metY (HH1059_22730).
  5'-Methylthioadenosine => 5'-S-Methyl-5'-thioinosine. 5'-Methylthioadenosine + H2O <=> 5'-S-Methyl-5'-thioinosine + Ammonia (R09660, EC 3.5.4.31). Catalysed by 5-methylthioadenosine/S-adenosylhomocysteine deaminase: mtaD (HH1059_05580).
  5'-S-Methyl-5'-thioinosine => S-Methyl-5-thio-D-ribose 1-phosphate. 5'-S-Methyl-5'-thioinosine + Orthophosphate <=> Hypoxanthine + S-Methyl-5-thio-D-ribose 1-phosphate (R09668, EC 2.4.2.44). Catalysed by 5'-methylthioinosine phosphorylase: HH1059_12640.
  S-Methyl-5-thio-D-ribulose 1-phosphate <=> S-Methyl-1-thio-D-xylulose 5-phosphate (R12718, EC 5.3.3.23). Catalysed by S-methyl-5-thioribulose 1-phosphate isomerase: HH1059_21120.
  S-Methyl-1-thio-D-xylulose 5-phosphate => 1-Deoxy-D-xylulose 5-phosphate. S-Methyl-1-thio-D-xylulose 5-phosphate + Glutathione <=> 1-Deoxy-D-xylulose 5-phosphate + S-(Methylsulfanyl)glutathione (R12946, EC 2.8.4.6). Catalysed by S-methyl-1-thioxylulose 5-phosphate methylthiotransferase: HH1059_21130.
  S-Inosyl-L-homocysteine => S-Adenosyl-L-homocysteine. S-Adenosyl-L-homocysteine + H2O <=> S-Inosyl-L-homocysteine + Ammonia (R00193, EC 3.5.4.28). Catalysed by 5-methylthioadenosine/S-adenosylhomocysteine deaminase: mtaD.
  L-Homoserine => O-Acetyl-L-homoserine. Acetyl-CoA + L-Homoserine <=> CoA + O-Acetyl-L-homoserine (R01776, EC 2.3.1.31). Catalysed by homoserine O-acetyltransferase/O-succinyltransferase: metX.
  O-Acetyl-L-homoserine => L-Homocysteine. O-Acetyl-L-homoserine + Hydrogen sulfide <=> L-Homocysteine + Acetate (R01287, EC 2.5.1.49). Catalysed by O-acetylhomoserine (thiol)-lyase: metY.
  O-Acetyl-L-homoserine => L-Homocysteine. O-Acetyl-L-homoserine + Thiosulfate + Thioredoxin + H+ <=> L-Homocysteine + Sulfite + Thioredoxin disulfide + Acetate (R02026). Catalysed by O-acetylhomoserine (thiol)-lyase: metY.
  2-Oxobutanoate <=> (S)-2-Aminobutanoate. (S)-2-Aminobutanoate + 2-Oxoglutarate <=> 2-Oxobutanoate + L-Glutamate (R10991, EC 2.6.1.42). Catalysed by branched-chain amino acid aminotransferase: ilvE (HH1059_24910).
  (S)-2-Aminobutanoate => gamma-L-Glutamyl-L-2-aminobutyrate. ATP + L-Glutamate + (S)-2-Aminobutanoate <=> ADP + Orthophosphate + gamma-L-Glutamyl-L-2-aminobutyrate (R10993, EC 6.3.2.2). Catalysed by glutamate---cysteine ligase: HH1059_11570.
  gamma-L-Glutamyl-L-2-aminobutyrate => Ophthalmate. ATP + gamma-L-Glutamyl-L-2-aminobutyrate + Glycine <=> ADP + Orthophosphate + Ophthalmate (R10994, EC 6.3.2.3). Catalysed by glutathione synthase: gshB (HH1059_23420).
  O-Succinyl-L-homoserine => L-Homocysteine. O-Succinyl-L-homoserine + Hydrogen sulfide <=> L-Homocysteine + Succinate (R01288, EC 2.5.1.-). Catalysed by O-succinylhomoserine sulfhydrylase: metZ (HH1059_10300).
  3-Sulfino-L-alanine => 3-Sulfinylpyruvate. 3-Sulfino-L-alanine + 2-Oxoglutarate <=> 3-Sulfinylpyruvate + L-Glutamate (R02619, EC 2.6.1.1). Catalysed by aspartate aminotransferase: aspC (HH1059_05770).
  Mercaptopyruvate => Pyruvate. Mercaptopyruvate + Thioredoxin <=> Hydrogen sulfide + Pyruvate + Thioredoxin disulfide (R03105, EC 2.8.1.2). Catalysed by thiosulfate/3-mercaptopyruvate sulfurtransferase: rhdA (HH1059_06960).
  L-Cysteine <=> Mercaptopyruvate. L-Cysteine + 2-Oxoglutarate <=> Mercaptopyruvate + Glutamate (R00896, EC 2.6.1.1). Catalysed by aspartate aminotransferase: aspC.
  L-Cysteate <=> 3-Sulfopyruvate. L-Cysteate + 2-Oxoglutarate <=> 3-Sulfopyruvate + L-Glutamate (R02433, EC 2.6.1.1). Catalysed by aspartate aminotransferase: aspC.
  O-Phospho-L-serine <=> 3-Phosphonooxypyruvate. O-Phospho-L-serine + 2-Oxoglutarate <=> 3-Phosphonooxypyruvate + L-Glutamate (R04173, EC 2.6.1.52). Catalysed by phosphoserine aminotransferase: serC (HH1059_05630).
  3-Phosphonooxypyruvate <=> 3-Phospho-D-glycerate. 3-Phospho-D-glycerate + NAD+ <=> 3-Phosphonooxypyruvate + NADH + H+ (R01513, EC 1.1.1.95). Catalysed by D-3-phosphoglycerate dehydrogenase / 2-oxoglutarate reductase: HH1059_04260, HH1059_05640.
  O-Phospho-L-serine => L-Cysteine. O-Phospho-L-serine + Hydrogen sulfide <=> L-Cysteine + Orthophosphate (R07274, EC 2.5.1.47). Catalysed by cysteine synthase: cysM, HH1059_05750.
  (2R)-3-Sulfolactate <=> 3-Sulfopyruvate. (2R)-3-Sulfolactate + NAD+ <=> 3-Sulfopyruvate + NADH + H+ (R07136, EC 1.1.1.37). Catalysed by malate dehydrogenase: mdh (HH1059_21990).

## Modules complete in this genome
  Cysteine biosynthesis, serine => cysteine (M00021)
